Solute transport > primary active transport > P-type ATPase superfamily > P5 family
Marchantia polymorpha, MapMan bin assignment (MapMan store resource 538)

Identifier: 24.1.2.5
Parent bin: Solute transport > primary active transport > P-type ATPase superfamily
Child terms with annotated genes: Solute transport > primary active transport > P-type ATPase superfamily > P5 family > P5-type cation-transporting ATPase (MIA) (4)

Solute transport > primary active transport > P-type ATPase superfamily > P5 family > P5-type cation-transporting ATPase (MIA) (4):
mapoly0013s0191, mapoly0155s0012, mapoly0002s0327, mapoly0047s0098
